Glycerophospholipid metabolism in Bifidobacterium subtile

Class: Membrane lipid metabolism. Proteins placed by automatic annotation (unreviewed entries).

Member: glycerol-3-phosphate dehydrogenase [NAD(P)(+)] (EC 1.1.1.94); glycerol-3-phosphate dehydrogenase (NAD(+)) (EC 1.1.1.8). Genes: gpsA (BISU_1714, A0A087E413)
  sn-glycerol 3-phosphate + NAD(+) = dihydroxyacetone phosphate + NADH + H(+) [RHEA:11092]
  sn-glycerol 3-phosphate + NADP(+) = dihydroxyacetone phosphate + NADPH + H(+) [RHEA:11096]
